A KEGG organism pathway
Organism: Marmota marmota marmota (Alpine marmot) (Eukaryotes > Animals > Mammals > Rodents)
The steps and any description are KEGG's general ones. This genome's genes are matched to them by orthology.

Reaction sequence 1
1. L-Ornithine <=> L-Glutamate 5-semialdehyde. L-Ornithine + 2-Oxoglutarate <=> L-Glutamate 5-semialdehyde + L-Glutamate (R00667, EC 2.6.1.13). Catalysed by ornithine--oxo-acid transaminase: Oat (107152849).
2. L-Glutamate 5-semialdehyde <=> (S)-1-Pyrroline-5-carboxylate. L-Glutamate 5-semialdehyde <=> (S)-1-Pyrroline-5-carboxylate + H2O (R03314). Non-enzymatic.
3. (S)-1-Pyrroline-5-carboxylate <=> L-Proline. L-Proline + NAD+ <=> (S)-1-Pyrroline-5-carboxylate + NADH + H+ (R01248, EC 1.5.1.2). Catalysed by pyrroline-5-carboxylate reductase: Pycr2 (107140498), Pycr3 (107142991), Pycr1 (107157687). Alternatively: L-Proline + NADP+ <=> (S)-1-Pyrroline-5-carboxylate + NADPH + H+ (R01251, EC 1.5.1.2). Catalysed by pyrroline-5-carboxylate reductase: Pycr2, Pycr3, Pycr1.
4. L-Proline => (S)-1-Pyrroline-5-carboxylate. L-Proline + Quinone <=> (S)-1-Pyrroline-5-carboxylate + Hydroquinone (R01253, EC 1.5.5.2). Catalysed by proline dehydrogenase: Prodh (107154737).

Reaction sequence 2
1. L-Arginine <=> Guanidinoacetate. L-Arginine + Glycine <=> L-Ornithine + Guanidinoacetate (R00565, EC 2.1.4.1). Catalysed by glycine amidinotransferase: Gatm (107138129).
2. Guanidinoacetate => Creatine. S-Adenosyl-L-methionine + Guanidinoacetate <=> S-Adenosyl-L-homocysteine + Creatine (R01883, EC 2.1.1.2). Catalysed by guanidinoacetate N-methyltransferase: Gamt (107157248).
3. Creatine => Phosphocreatine. ATP + Creatine <=> ADP + Phosphocreatine (R01881, EC 2.7.3.2). Catalysed by creatine kinase: Ckmt1a (107137804), Ckb (107144874), Ckmt2 (107152326); creatine kinase M-type: Ckm (107151351).
4. Phosphocreatine => Creatinine. Phosphocreatine <=> Creatinine + Orthophosphate (R07420). Non-enzymatic.

Reaction sequence 3
1. L-Glutamate => L-Glutamyl 5-phosphate. ATP + L-Glutamate <=> ADP + L-Glutamyl 5-phosphate (R00239, EC 2.7.2.11). Catalysed by delta-1-pyrroline-5-carboxylate synthetase: Aldh18a1 (107149748).
2. L-Glutamyl 5-phosphate => L-Glutamate 5-semialdehyde. L-Glutamate 5-semialdehyde + Orthophosphate + NADP+ <=> L-Glutamyl 5-phosphate + NADPH + H+ (R03313, EC 1.2.1.41). Catalysed by delta-1-pyrroline-5-carboxylate synthetase: Aldh18a1.
3. L-Glutamate 5-semialdehyde <=> (S)-1-Pyrroline-5-carboxylate. L-Glutamate 5-semialdehyde <=> (S)-1-Pyrroline-5-carboxylate + H2O (R03314). Non-enzymatic.
4. (S)-1-Pyrroline-5-carboxylate <=> L-Proline. Reaction R01251 (Pycr2, Pycr3, Pycr1), as in step 3 of reaction sequence 1.

Reaction sequence 4
1. L-Arginine => L-Ornithine. L-Arginine + H2O <=> L-Ornithine + Urea (R00551, EC 3.5.3.1). Catalysed by arginase: Arg2 (107146315), Arg1 (107155391).
2. L-Ornithine => Putrescine. L-Ornithine <=> Putrescine + CO2 (R00670, EC 4.1.1.17). Catalysed by ornithine decarboxylase: Odc1 (107137502), 107142026.

Reaction sequence 5 (genes listed for only part of it)
1. Putrescine => N-Acetylputrescine. Reaction R01156. No gene is listed for this step.
2. N-Acetylputrescine => N4-Acetylaminobutanal. N-Acetylputrescine + H2O + Oxygen <=> N4-Acetylaminobutanal + Ammonia + Hydrogen peroxide (R04025, EC 1.4.3.4). Catalysed by monoamine oxidase: Maoa (107144205), 107144315.
3. N4-Acetylaminobutanal => 4-Acetamidobutanoate. N4-Acetylaminobutanal + NAD+ + H2O <=> 4-Acetamidobutanoate + NADH + H+ (R05050, EC 1.2.1.3). Catalysed by aldehyde dehydrogenase (NAD+): Aldh1b1 (107147775), Aldh16a1 (107151252), Aldh2 (107156443), Aldh3a2 (107157132); aldehyde dehydrogenase family 9 member A1: Aldh9a1 (107147436); aldehyde dehydrogenase family 7 member A1: Aldh7a1 (107143029).
4. 4-Acetamidobutanoate => 4-Aminobutanoate. Reaction R01987. No gene is listed for this step.

Reaction sequence 6 (genes listed for only part of it)
1. L-Arginine => Agmatine. L-Arginine <=> Agmatine + CO2 (R00566, EC 4.1.1.19). Catalysed by arginine decarboxylase: Azin2 (107141981).
2. Agmatine => Putrescine. Reaction R01157. No gene is listed for this step.
3. New starting compound: S-Adenosyl-L-methionine => S-Adenosylmethioninamine. S-Adenosyl-L-methionine + H+ <=> S-Adenosylmethioninamine + CO2 (R00178, EC 4.1.1.50). Catalysed by S-adenosylmethionine decarboxylase: 107142704.
4. S-Adenosylmethioninamine + Putrescine => Spermidine. S-Adenosylmethioninamine + Putrescine <=> 5'-Methylthioadenosine + Spermidine (R01920, EC 2.5.1.16). Catalysed by spermidine synthase: Srm (107155413).

Further reactions
* L-Glutamate 5-semialdehyde => L-Glutamate. L-Glutamate 5-semialdehyde + NADP+ + H2O <=> L-Glutamate + NADPH + H+ (R13148, EC 1.2.1.88). Catalysed by 1-pyrroline-5-carboxylate dehydrogenase: Aldh4a1 (107142190).
* L-Arginine => N(omega)-Hydroxyarginine. L-Arginine + Oxygen + NADPH + H+ <=> N(omega)-Hydroxyarginine + NADP+ + H2O (R00558, EC 1.14.13.39). Catalysed by nitric-oxide synthase, brain: Nos1 (107156451); nitric-oxide synthase, inducible: Nos2 (107155278); nitric-oxide synthase, endothelial: Nos3 (107148937).
* N(omega)-Hydroxyarginine => Nitric oxide. NADPH + 2 N(omega)-Hydroxyarginine + 2 Oxygen + H+ <=> NADP+ + 2 Nitric oxide + 2 L-Citrulline + 2 H2O (R00111, EC 1.14.13.39). Catalysed by nitric-oxide synthase, brain: Nos1; nitric-oxide synthase, inducible: Nos2; nitric-oxide synthase, endothelial: Nos3.
* 4-Guanidinobutanoate <=> 4-Aminobutanoate. 4-Guanidinobutanoate + H2O <=> 4-Aminobutanoate + Urea (R01990, EC 3.5.3.7). Catalysed by taurocyamine/4-guanidinobutanoate/3-guanidinopropanoate hydrolase: Agmat (107142214).
* 4-Aminobutanoate => 4-Guanidinobutanoate. L-Arginine + 4-Aminobutanoate <=> L-Ornithine + 4-Guanidinobutanoate (R01989, EC 2.1.4.1). Catalysed by glycine amidinotransferase: Gatm.
* 4-Aminobutanoate <=> Homocarnosine. ATP + L-Histidine + 4-Aminobutanoate <=> ADP + Orthophosphate + Homocarnosine (R01991, EC 6.3.2.11). Catalysed by carnosine synthase: Carns1 (107156877).
* 4-Aminobutanoate => Homocarnosine. Homocarnosine + H2O <=> 4-Aminobutanoate + L-Histidine (R01992, EC 3.4.13.18, 3.4.13.20). Catalysed by beta-Ala-His dipeptidase: Cndp1 (107153992); cytosolic nonspecific dipeptidase: Cndp2 (107153990).
* Putrescine => 4-Aminobutyraldehyde. Putrescine + Oxygen + H2O <=> 4-Aminobutyraldehyde + Ammonia + Hydrogen peroxide (R01151, EC 1.4.3.22). Catalysed by diamine oxidase: Aoc1 (107148941).
* 4-Aminobutyraldehyde => 4-Aminobutanoate. 4-Aminobutyraldehyde + NADP+ + H2O <=> 4-Aminobutanoate + NADPH + H+ (R01986, EC 1.2.1.3). Catalysed by aldehyde dehydrogenase (NAD+): Aldh1b1, Aldh16a1, Aldh2, Aldh3a2; aldehyde dehydrogenase family 9 member A1: Aldh9a1; aldehyde dehydrogenase family 7 member A1: Aldh7a1.
* 4-Aminobutyraldehyde => 4-Aminobutanoate. 4-Aminobutyraldehyde + NAD+ + H2O <=> 4-Aminobutanoate + NADH + H+ (R02549, EC 1.2.1.3). Catalysed by aldehyde dehydrogenase (NAD+): Aldh1b1, Aldh16a1, Aldh2, Aldh3a2; aldehyde dehydrogenase family 9 member A1: Aldh9a1; aldehyde dehydrogenase family 7 member A1: Aldh7a1.
* Putrescine => N-Acetylputrescine. Acetyl-CoA + Putrescine <=> CoA + N-Acetylputrescine (R01154, EC 2.3.1.57). Catalysed by diamine N-acetyltransferase: Sat1 (107144274), Sat2 (107158004).
* S-Adenosylmethioninamine + Spermidine => Spermine. S-Adenosylmethioninamine + Spermidine <=> 5'-Methylthioadenosine + Spermine (R02869, EC 2.5.1.22). Catalysed by spermine synthase: Sms (107144146).
* Spermine => Spermidine. Spermine + Oxygen + H2O <=> Spermidine + 3-Aminopropanal + Hydrogen peroxide (R09076, EC 1.5.3.16). Catalysed by spermine oxidase: Smox (107139738).
* L-Glutamate 5-semialdehyde => L-Glutamate. L-Glutamate 5-semialdehyde + NAD+ + H2O <=> L-Glutamate + NADH + H+ (R00245, EC 1.2.1.88). Catalysed by 1-pyrroline-5-carboxylate dehydrogenase: Aldh4a1.
* (S)-1-Pyrroline-5-carboxylate => L-Glutamate. (S)-1-Pyrroline-5-carboxylate + NAD+ + 2 H2O <=> L-Glutamate + NADH + H+ (R00707, EC 1.2.1.88). Catalysed by 1-pyrroline-5-carboxylate dehydrogenase: Aldh4a1.
* L-Proline => Hydroxyproline. L-Proline + 2-Oxoglutarate + Oxygen <=> Hydroxyproline + Succinate + CO2 (R01252, EC 1.14.11.2). Catalysed by prolyl 4-hydroxylase: P4ha3 (107135522), P4ha2 (107148111), P4ha1 (107154791).
* Hydroxyproline => L-1-Pyrroline-3-hydroxy-5-carboxylate. Hydroxyproline + Quinone <=> L-1-Pyrroline-3-hydroxy-5-carboxylate + Hydroquinone (R03295, EC 1.5.5.3). Catalysed by hydroxyproline dehydrogenase: Prodh2 (107151783).
* L-1-Pyrroline-3-hydroxy-5-carboxylate => Hydroxyproline. Hydroxyproline + NAD+ <=> L-1-Pyrroline-3-hydroxy-5-carboxylate + NADH + H+ (R03291, EC 1.5.1.2). Catalysed by pyrroline-5-carboxylate reductase: Pycr2, Pycr3, Pycr1.
* L-1-Pyrroline-3-hydroxy-5-carboxylate => Hydroxyproline. Hydroxyproline + NADP+ <=> L-1-Pyrroline-3-hydroxy-5-carboxylate + NADPH + H+ (R03293, EC 1.5.1.2). Catalysed by pyrroline-5-carboxylate reductase: Pycr2, Pycr3, Pycr1.
* L-4-Hydroxyglutamate semialdehyde => L-erythro-4-Hydroxyglutamate. L-erythro-4-Hydroxyglutamate + NADH + H+ <=> L-4-Hydroxyglutamate semialdehyde + NAD+ + H2O (R05051, EC 1.2.1.88). Catalysed by 1-pyrroline-5-carboxylate dehydrogenase: Aldh4a1.
* L-erythro-4-Hydroxyglutamate => (4R)-4-Hydroxy-2-oxoglutarate. L-erythro-4-Hydroxyglutamate + 2-Oxoglutarate <=> (4R)-4-Hydroxy-2-oxoglutarate + L-Glutamate (R05052, EC 2.6.1.1). Catalysed by aspartate aminotransferase, cytoplasmic: Got1 (107149784), Got1l1 (107155338); aspartate aminotransferase, mitochondrial: Got2 (107144811), 107159797.
* (4R)-4-Hydroxy-2-oxoglutarate => Glyoxylate + Pyruvate. (4R)-4-Hydroxy-2-oxoglutarate <=> Pyruvate + Glyoxylate (R00471, EC 4.1.3.16). Catalysed by 4-hydroxy-2-oxoglutarate aldolase: Hoga1 (107149768).
* L-1-Pyrroline-3-hydroxy-5-carboxylate => L-erythro-4-Hydroxyglutamate. L-1-Pyrroline-3-hydroxy-5-carboxylate + NAD+ + 2 H2O <=> L-erythro-4-Hydroxyglutamate + NADH + H+ (R04444, EC 1.2.1.88). Catalysed by 1-pyrroline-5-carboxylate dehydrogenase: Aldh4a1.
* L-1-Pyrroline-3-hydroxy-5-carboxylate => L-erythro-4-Hydroxyglutamate. L-1-Pyrroline-3-hydroxy-5-carboxylate + NADP+ + 2 H2O <=> L-erythro-4-Hydroxyglutamate + NADPH + H+ (R04445, EC 1.2.1.88). Catalysed by 1-pyrroline-5-carboxylate dehydrogenase: Aldh4a1.
* D-Proline => 1-Pyrroline-2-carboxylate. D-Proline + Oxygen <=> 1-Pyrroline-2-carboxylate + Hydrogen peroxide (R02894, EC 1.4.3.3). Catalysed by D-amino-acid oxidase: Dao (107154620).
* Peptide => L-Proline. Peptide + H2O <=> L-Proline + Peptide (R00135, EC 3.4.11.5). Catalysed by cytosol aminopeptidase: Lap3 (107138922).
* trans-3-Hydroxy-L-proline => 1-Pyrroline-2-carboxylate. trans-3-Hydroxy-L-proline <=> 1-Pyrroline-2-carboxylate + H2O (R04374, EC 4.2.1.77). Catalysed by trans-L-3-hydroxyproline dehydratase: L3hypdh (107138324).

The pathway described above: Arginine and proline metabolism - Marmota marmota marmota (Alpine marmot)
KEGG pathway mmma00330
Class: Metabolism > Amino acid metabolism

Modules complete in this genome
* Polyamine biosynthesis, arginine => ornithine => putrescine (M00134)
* GABA biosynthesis, eukaryotes, putrescine => GABA (M00135)
* Creatine pathway (M00047)
* Proline biosynthesis, glutamate => proline (M00015)
* Proline degradation, proline => glutamate (M00970)
* Proline metabolism (M00972)
